A KEGG organism pathway
Organism: Bradymonas sediminis (Prokaryotes > Bacteria > Deltaproteobacteria > Bradymonas)
Projected from a reference pathway through KEGG orthologs, so not all of it need apply to this organism.
Only part of this genome's gene assignments is listed here.

## Reactions
* UDP-alpha-D-galactose <=> UDP-glucose. UDP-glucose <=> UDP-alpha-D-galactose (R00291, EC 5.1.3.2). Catalysed by UDP-glucose 4-epimerase: DN745_02260, galE (DN745_07795), DN745_09980, DN745_17510, DN745_17615.
* D-Tagatose 6-phosphate <=> D-Tagatose 1,6-bisphosphate. D-Tagatose 6-phosphate + ATP <=> D-Tagatose 1,6-bisphosphate + ADP (R03236, EC 2.7.1.11). Catalysed by ATP-dependent phosphofructokinase / diphosphate-dependent phosphofructokinase: DN745_01600, DN745_14400.
* alpha-D-Glucose <=> alpha-D-Glucose 6-phosphate. ATP + alpha-D-Glucose <=> ADP + alpha-D-Glucose 6-phosphate (R01786, EC 2.7.1.2). Catalysed by glucokinase: DN745_18045.
* D-Glucose 1-phosphate <=> UDP-glucose. UTP + D-Glucose 1-phosphate <=> Diphosphate + UDP-glucose (R00289, EC 2.7.7.9). Catalysed by UTP--glucose-1-phosphate uridylyltransferase: galU (DN745_00780).
* D-Glucose 1-phosphate <=> alpha-D-Glucose 6-phosphate (R00959, EC 5.4.2.2). Catalysed by phosphomannomutase / phosphoglucomutase: DN745_06350.

This pathway is Galactose metabolism - Bradymonas sediminis.
KEGG pathway bsed00052
Class: Metabolism > Carbohydrate metabolism
